MapMan bin: RNA processing > organelle machinery > RNA modification > tRNA modification > MnmA pathway > tRNA thiouridylase
Species: Zostera marina
Database: MapMan bin assignment (PLAZA 5.0)
Identifier: 16.11.3.1.1.1
Parent bin: RNA processing > organelle machinery > RNA modification > tRNA modification > MnmA pathway

Genes assigned to this bin (1):
- Zosma06g22490
